Protein modification > phosphorylation > protein serine/threonine phosphatase superfamily > PPP Fe-Zn-dependent phosphatase families
Zea mays, MapMan bin assignment (PLAZA 5.0)

Identifier: 18.4.25.1
Parent bin: Protein modification > phosphorylation > protein serine/threonine phosphatase superfamily
Child terms with annotated genes: Protein modification > phosphorylation > protein serine/threonine phosphatase superfamily > PPP Fe-Zn-dependent phosphatase families > PP1-class phosphatase (10); Protein modification > phosphorylation > protein serine/threonine phosphatase superfamily > PPP Fe-Zn-dependent phosphatase families > PP2A-class  phosphatase complexes (36); Protein modification > phosphorylation > protein serine/threonine phosphatase superfamily > PPP Fe-Zn-dependent phosphatase families > PP4-class phosphatase complex (5); Protein modification > phosphorylation > protein serine/threonine phosphatase superfamily > PPP Fe-Zn-dependent phosphatase families > PP5-class phosphatase (1); Protein modification > phosphorylation > protein serine/threonine phosphatase superfamily > PPP Fe-Zn-dependent phosphatase families > PP6-class phosphatase (2); Protein modification > phosphorylation > protein serine/threonine phosphatase superfamily > PPP Fe-Zn-dependent phosphatase families > PP7-class phosphatase (1); Protein modification > phosphorylation > protein serine/threonine phosphatase superfamily > PPP Fe-Zn-dependent phosphatase families > PPKL-class phosphatase (BSU/BSL) (5); Protein modification > phosphorylation > protein serine/threonine phosphatase superfamily > PPP Fe-Zn-dependent phosphatase families > Shewanella-like phosphatase (SLP) (5)

Protein modification > phosphorylation > protein serine/threonine phosphatase superfamily > PPP Fe-Zn-dependent phosphatase families > PP1-class phosphatase (10):
LOC100191199, LOC100216757, LOC100217163, LOC100272981, LOC100282306, LOC100283013, LOC100284227, LOC103634267, LOC103635487, LOC542269

Protein modification > phosphorylation > protein serine/threonine phosphatase superfamily > PPP Fe-Zn-dependent phosphatase families > PP2A-class  phosphatase complexes (36):
- LOC100191189 (uncharacterized LOC100191189)
- LOC100191387 (Serine/threonine protein phosphatase 2A 55 kDa regulatory subunit B)
- LOC100191991 (serine/threonine protein phosphatase regulatory subunit Bbeta isoform)
- LOC100193694 (uncharacterized LOC100193694)
- LOC100272642 (uncharacterized LOC100272642)
- LOC100273101 (putative serine/threonine protein phosphatase superfamily protein)
- LOC100273799 (uncharacterized LOC100273799)
- LOC100279229 (uncharacterized LOC100279229)
- LOC100279581 (uncharacterized LOC100279581)
- LOC100279734 (Serine/threonine protein phosphatase 2A 59 kDa regulatory subunit B')
- LOC100280472 (uncharacterized LOC100280472)
- LOC100281610 (uncharacterized LOC100281610)
- LOC100282302 (uncharacterized LOC100282302)
- LOC100282304 (uncharacterized LOC100282304)
- LOC100282594 (Serine/threonine protein phosphatase 2A 57 kDa regulatory subunit B')
- LOC100282834 (PP2Ac-5 - Phosphatase 2A isoform 5 belonging to family 2)
- LOC100283785 (Serine/threonine-protein phosphatase 2A 65 kDa regulatory subunit A)
- LOC100283820 (uncharacterized LOC100283820)
- LOC100381284 (putative serine/threonine protein phosphatase superfamily protein)
- LOC100382877 (Serine/threonine protein phosphatase 2A 59 kDa regulatory subunit B')
- LOC100383125 (uncharacterized LOC100383125)
- LOC100383610 (uncharacterized LOC100383610)
- LOC100384234 (Serine/threonine protein phosphatase 2A regulatory subunit B''alpha)
- LOC100501635 (Serine/threonine protein phosphatase 2A 59 kDa regulatory subunit B')
- LOC103626168 (probable serine/threonine protein phosphatase 2A regulatory subunit B''delta)
- LOC103628994 (serine/threonine protein phosphatase 2A 57 kDa regulatory subunit B')
- LOC103630073 (serine/threonine protein phosphatase 2A 57 kDa regulatory subunit B')
- LOC103638140 (serine/threonine-protein phosphatase 2A 65 kDa regulatory subunit A)
- LOC103641393 (probable serine/threonine-protein phosphatase 2A regulatory subunit B'' subunit TON2)
- LOC103643458 (serine/threonine protein phosphatase 2A regulatory subunit B''beta)
- LOC103646298 (serine/threonine protein phosphatase 2A 57 kDa regulatory subunit B')
- LOC103647325 (serine/threonine protein phosphatase 2A 57 kDa regulatory subunit B')
- LOC103647628 (serine/threonine protein phosphatase 2A 57 kDa regulatory subunit B')
- LOC732740 (Serine/threonine-protein phosphatase 2A 65 kDa regulatory subunit A)
- LOC732821 (protein phosphatase 2A regulatory subunit B')
- Zm00001eb153050

Protein modification > phosphorylation > protein serine/threonine phosphatase superfamily > PPP Fe-Zn-dependent phosphatase families > PP4-class phosphatase complex (5):
- LOC100216692 (uncharacterized LOC100216692)
- LOC100502168 (uncharacterized LOC100502168)
- LOC100384804 (uncharacterized LOC100384804)
- LOC103650148 (serine/threonine-protein phosphatase 4 regulatory subunit 3B)
- Zm00001eb282620

Protein modification > phosphorylation > protein serine/threonine phosphatase superfamily > PPP Fe-Zn-dependent phosphatase families > PP5-class phosphatase (1):
LOC100283669

Protein modification > phosphorylation > protein serine/threonine phosphatase superfamily > PPP Fe-Zn-dependent phosphatase families > PP6-class phosphatase (2):
LOC100382798 LOC100274310

Protein modification > phosphorylation > protein serine/threonine phosphatase superfamily > PPP Fe-Zn-dependent phosphatase families > PP7-class phosphatase (1):
- LOC100283671 (uncharacterized LOC100283671)

Protein modification > phosphorylation > protein serine/threonine phosphatase superfamily > PPP Fe-Zn-dependent phosphatase families > PPKL-class phosphatase (BSU/BSL) (5):
- LOC100192777 (putative kelch repeat-containing protein containing ser/thr protein kinase family protein)
- LOC100381465 (serine/threonine-protein phosphatase BSL2 homolog)
- LOC100383776 (uncharacterized LOC100383776)
- LOC103643688 (serine/threonine-protein phosphatase BSL2 homolog)
- LOC103650267 (serine/threonine-protein phosphatase BSL2 homolog)

Protein modification > phosphorylation > protein serine/threonine phosphatase superfamily > PPP Fe-Zn-dependent phosphatase families > Shewanella-like phosphatase (SLP) (5):
LOC103643600 Zm00001eb169080 Zm00001eb260640 Zm00001eb279560 Zm00001eb412760
